Clusters of the STRING functional association network
Organism: Fusobacterium periodonticum ATCC 33693
Each line gives the genes, then the name.

EFE87263.1, EFE87264.1, EFE87265.1, EFE87266.1, EFE87267.1, EFE87268.1, EFE87270.1, EFE87271.1, potA, EFE87241.1, fbpC, EFE87243.1, EFE86382.1, EFE86383.1, EFE86384.1, EFE86385.1, EFE86386.1, EFE86205.1, EFE86147.1, EFE86148.1, EFE86149.1, phnE, phnC, phnD, EFE86153.1 -> ABC transporters, and FldB/FldC dehydratase alpha/beta subunit
EFE87263.1, EFE87264.1, EFE87265.1, EFE87266.1, EFE87267.1, EFE87268.1, EFE87270.1, EFE87271.1, potA, EFE87241.1, fbpC, EFE87243.1, EFE86382.1, EFE86383.1, EFE86384.1, EFE86385.1, EFE86386.1, EFE86205.1 -> ABC transporters
EFE87263.1, EFE87264.1, EFE87265.1, EFE87266.1, EFE87267.1, EFE87268.1, EFE86382.1, EFE86383.1, EFE86384.1, EFE86385.1, EFE86386.1 -> Zinc-uptake complex component A periplasmic, and Response to zinc ion
EFE87263.1, EFE87264.1, EFE87265.1, EFE87266.1, EFE87267.1 -> Zinc-uptake complex component A periplasmic, and Response to zinc ion
EFE86382.1, EFE86383.1, EFE86384.1, EFE86385.1, EFE86386.1 -> Response to zinc ion, and Cell adhesion
EFE87270.1, EFE87271.1, potA, EFE87241.1, fbpC, EFE87243.1, EFE86205.1 -> Mixed, incl. TOBE domain, and Bacterial extracellular solute-binding protein
EFE86149.1, phnE, phnC, phnD, EFE86153.1 -> Organic phosphonate transport, and Pyridoxamine 5-phosphate oxidase, putative
EFE87746.1, EFE87747.1, EFE87748.1, EFE87749.1, EFE87750.1, EFE87542.1, EFE87543.1, EFE85937.1, pepT, EFE85939.1, EFE85761.1, EFE85762.1, EFE85763.1, EFE85764.1, EFE85767.1 -> Mixed, incl. KR domain, and Aminopeptidase activity
atpC, atpD, atpG, atpA, atpH, atpF -> Proton-transporting ATP synthase complex, catalytic core F(1)
EFE87746.1, EFE87747.1, EFE87748.1, EFE87749.1, EFE87750.1, EFE85761.1, EFE85762.1, EFE85763.1, EFE85764.1, EFE85767.1 -> Mixed, incl. KR domain, and Peptidase C26
EFE87746.1, EFE87747.1, EFE87748.1, EFE87749.1, EFE87750.1 -> Mixed, incl. Short-chain dehydrogenase/reductase, conserved site, and Autotransporter, pectate lyase C-like domain superfamily
EFE85761.1, EFE85762.1, EFE85763.1, EFE85764.1, EFE85767.1 -> Mixed, incl. Peptidase C26, and Crp-type HTH domain
EFE87542.1, EFE87543.1, EFE85937.1, pepT, EFE85939.1 -> Mixed, incl. Prohibitin, and ArgE/DapE/ACY1/CPG2/YscS, conserved site
EFE87995.1, agcS, EFE87875.1, EFE87876.1, EFE87877.1, EFE87878.1, EFE87879.1, EFE87880.1, EFE87881.1, EFE87832.1, EFE87833.1, EFE87834.1, EFE87835.1, EFE87651.1, EFE87652.1, lolD, EFE86675.1, EFE85685.1, EFE85566.1, EFE85567.1, EFE85568.1, EFE85569.1, hflX, EFE85572.1, EFE85573.1, EFE85574.1, EFE85575.1, EFE85576.1, EFE85577.1 -> Mixed, incl. FtsX-like permease family, and MacB, ATP-binding domain
EFE87995.1, agcS, EFE87875.1, EFE87876.1, EFE87877.1, EFE87878.1, EFE87879.1, EFE87880.1, EFE87881.1, EFE87832.1, EFE87833.1, EFE87834.1, EFE87835.1, EFE87651.1, EFE87652.1, lolD, EFE86675.1, EFE85685.1 -> Mixed, incl. FtsX-like permease family, and MacB, ATP-binding domain
EFE87995.1, EFE87876.1, EFE87877.1, EFE87878.1, EFE87879.1, EFE87880.1, EFE87881.1, EFE87832.1, EFE87833.1, EFE87834.1, EFE87835.1, EFE87651.1, EFE87652.1 -> Mixed, incl. FtsX-like permease family, and MacB, ATP-binding domain
EFE87832.1, EFE87833.1, EFE87834.1, EFE87835.1, EFE87651.1, EFE87652.1 -> Mixed, incl. MacB-like periplasmic core domain, and Ferrous iron transmembrane transporter activity
EFE87876.1, EFE87877.1, EFE87878.1, EFE87879.1, EFE87880.1 -> Mixed, incl. Dimeric alpha-beta barrel, and SMI1 / KNR4 family
EFE85566.1, EFE85567.1, EFE85568.1, EFE85569.1, hflX, EFE85572.1, EFE85573.1, EFE85574.1, EFE85575.1, EFE85576.1, EFE85577.1 -> Mixed, incl. Type 1 protein exporter, and WYL domain
EFE85573.1, EFE85574.1, EFE85575.1, EFE85576.1, EFE85577.1 -> Mixed, incl. Membrane fusion protein, biotin-lipoyl like domain, and Outer membrane efflux protein
EFE87963.1, EFE87964.1, EFE87965.1, EFE87849.1, EFE87850.1, EFE87851.1, EFE87852.1, EFE87853.1, EFE87854.1, EFE87382.1, EFE87383.1, EFE87384.1, EFE87385.1, EFE87386.1, EFE87387.1, EFE87388.1, EFE87389.1, EFE86988.1, EFE86989.1, EFE86990.1, EFE86911.1, nrdG, nrdD, EFE86810.1, EFE86811.1, EFE86775.1, EFE86776.1, EFE86777.1, EFE86778.1, EFE86779.1, EFE86780.1 -> Mixed, incl. Iron ion transport, and Mtb iron assimilation by chelation
EFE87963.1, EFE87964.1, EFE87965.1, EFE87382.1, EFE87383.1, EFE87384.1, EFE87385.1, EFE87386.1, EFE87387.1, EFE87388.1, EFE87389.1, EFE86775.1, EFE86776.1, EFE86777.1, EFE86778.1, EFE86779.1, EFE86780.1 -> Mixed, incl. Iron ion transport, and Periplasmic binding protein
EFE87382.1, EFE87383.1, EFE87384.1, EFE87385.1, EFE87386.1, EFE87387.1, EFE86775.1, EFE86776.1, EFE86777.1, EFE86778.1, EFE86779.1, EFE86780.1 -> Mixed, incl. Iron ion transport, and Periplasmic binding protein
EFE87382.1, EFE87383.1, EFE87384.1, EFE87385.1, EFE87386.1 -> Iron coordination entity transport, and Periplasmic binding protein
EFE86775.1, EFE86776.1, EFE86777.1, EFE86778.1, EFE86779.1, EFE86780.1 -> Mixed, incl. Iron ion transport, and Flavodoxin domain
EFE87849.1, EFE87850.1, EFE87851.1, EFE87852.1, EFE87853.1, EFE87854.1, EFE86988.1, EFE86989.1, EFE86990.1, EFE86911.1, nrdG, nrdD, EFE86810.1, EFE86811.1 -> Mixed, incl. Mtb iron assimilation by chelation, and Cytokinetic process
EFE87850.1, EFE87851.1, EFE87852.1, EFE87853.1, EFE87854.1 -> Mixed, incl. TonB, C-terminal, and Biopolymer transport protein ExbD/TolR
EFE86988.1, EFE86989.1, EFE86990.1, EFE86810.1, EFE86811.1 -> Mtb iron assimilation by chelation, and ABC transporter-like, ATP-binding domain
EFE86596.1, EFE86573.1, EFE86574.1, EFE86575.1, EFE86576.1, EFE86577.1, EFE86578.1, EFE86579.1, EFE86580.1, EFE85632.1 -> Mixed, incl. Ribonucleoside-diphosphate reductase complex, and Toxin-antitoxin complex
EFE86576.1, EFE86577.1, EFE86578.1, EFE86579.1, EFE85632.1 -> Ribonucleoside-diphosphate reductase complex, and Glutaredoxin
rph, EFE87269.1, EFE87295.1, ispH, rnr -> Exoribonuclease activity, and Peptidyl-proline modification
EFE87840.1, EFE87841.1, EFE87842.1, EFE87843.1, EFE87844.1, EFE87845.1, EFE87846.1, EFE87742.1, hprK, EFE87744.1, EFE87745.1, EFE87545.1, EFE87546.1, EFE87547.1, EFE87548.1, EFE87549.1, EFE87176.1, EFE87177.1, EFE87179.1, EFE87180.1, EFE87181.1, EFE87119.1, EFE87120.1, EFE86722.1, EFE86723.1, EFE86724.1, EFE86725.1, EFE86726.1, EFE86727.1, EFE86728.1, EFE86207.1, EFE86143.1, EFE85768.1, EFE85769.1, EFE85770.1, EFE85771.1, EFE85772.1, EFE85773.1, EFE85774.1, EFE85775.1, EFE85776.1, EFE85677.1, EFE85678.1, EFE85679.1, EFE85680.1, EFE85681.1 -> Mixed, incl. Peptide transport, and MetI-like superfamily
EFE87840.1, EFE87841.1, EFE87842.1, EFE87843.1, EFE87844.1, EFE87845.1, EFE87846.1, EFE87742.1, hprK, EFE87744.1, EFE87745.1, EFE87545.1, EFE87546.1, EFE87547.1, EFE87548.1, EFE87549.1, EFE86722.1, EFE86723.1, EFE86724.1, EFE86725.1, EFE86726.1, EFE86727.1, EFE86728.1, EFE86207.1, EFE86143.1, EFE85677.1, EFE85678.1, EFE85679.1, EFE85680.1, EFE85681.1 -> Peptide transport, and MetI-like superfamily
EFE87841.1, EFE87842.1, EFE87843.1, EFE87844.1, EFE87845.1, EFE87545.1, EFE87546.1, EFE87547.1, EFE87548.1, EFE87549.1, EFE86722.1, EFE86723.1, EFE86724.1, EFE86725.1, EFE86726.1, EFE86727.1, EFE86728.1, EFE86207.1, EFE86143.1, EFE85677.1, EFE85678.1, EFE85679.1, EFE85680.1, EFE85681.1 -> Peptide transport, and MetI-like superfamily
EFE87841.1, EFE87842.1, EFE87843.1, EFE87844.1, EFE87845.1, EFE87545.1, EFE87546.1, EFE87547.1, EFE87548.1, EFE87549.1, EFE86722.1, EFE86724.1, EFE86207.1, EFE86143.1, EFE85677.1, EFE85678.1, EFE85679.1, EFE85680.1, EFE85681.1 -> Peptide transport, and ABC transporter type 1, GsiC-like, N-terminal domain
EFE87841.1, EFE87842.1, EFE87843.1, EFE87844.1, EFE87845.1, EFE87546.1, EFE87547.1, EFE87548.1, EFE86722.1, EFE86724.1 -> Quorum sensing, and Peptide transport
EFE87841.1, EFE87842.1, EFE87843.1, EFE87844.1, EFE87845.1 -> Peptide transport, and ABC transporter type 1, GsiC-like, N-terminal domain
EFE87546.1, EFE87547.1, EFE87548.1, EFE86722.1, EFE86724.1 -> ABC transporter type 1, GsiC-like, N-terminal domain, and Oligopeptide/dipeptide ABC transporter, C-terminal
EFE85677.1, EFE85678.1, EFE85679.1, EFE85680.1, EFE85681.1 -> Mixed, incl. Solute-binding protein family 5, conserved site, and ABC transporter type 1, GsiC-like, N-terminal domain
EFE86723.1, EFE86725.1, EFE86726.1, EFE86727.1, EFE86728.1 -> Solute-binding protein family 5, and Calcineurin-like phosphoesterase
